Organism: Acidaminococcus intestini RyC-MR95, genome GCF_000230275.1 (Negativicutes); 6 of 16 orthologous groups of one pathway present.

- RpoA, DNA-directed RNA polymerase, alpha subunit/40 kD subunit (COG0202): ACIN_RS11215 (WP_009015362.1, 323 aa)
- RpoB, DNA-directed RNA polymerase, beta subunit/140 kD subunit (COG0085): ACIN_RS10375 (WP_016459989.1, 1243 aa)
- RpoC, DNA-directed RNA polymerase, beta' subunit/160 kD subunit (COG0086): ACIN_RS10370 (WP_045172543.1, 1336 aa)
- RpoE, DNA-directed RNA polymerase specialized sigma subunit, sigma24 family (COG1595): ACIN_RS03275 (WP_002602096.1, 148 aa), ACIN_RS10790 (WP_009015195.1, 232 aa)
- RpoN, DNA-directed RNA polymerase specialized sigma subunit, sigma54 homolog (COG1508): ACIN_RS09860 (WP_162141340.1, 452 aa)
- RpoZ, DNA-directed RNA polymerase, subunit K/omega (COG1758): ACIN_RS07260 (WP_014128678.1, 68 aa)
Not found in this genome: RpoD (COG0568), RpoE (COG3343), RpoEps (COG5503), RpoF (COG1460), FliA (COG1191), RPB5 (COG2012), RPB7 (COG1095), RPB9 (COG1594), RPB11 (COG1761), RPC10 (COG1996)

Pathway or system: RNA polymerase.
